# Butanoate metabolism - Shewanella chilikensis
KEGG pathway schk00650
Organism: Shewanella chilikensis (Prokaryotes > Bacteria > other Gammaproteobacteria > Shewanella)
Derived from the reference map by orthology, which does not show that the pathway is active here.
Class: Metabolism > Carbohydrate metabolism

GABA (gamma-Aminobutyrate) shunt (module M00027, partly present)
1) L-Glutamate => 4-Aminobutanoate. Reaction R00261. No gene is listed for this step.
2) 4-Aminobutanoate <=> Succinate semialdehyde. 4-Aminobutanoate + 2-Oxoglutarate <=> Succinate semialdehyde + L-Glutamate (R01648, EC 2.6.1.19). Catalysed by 4-aminobutyrate aminotransferase / (S)-3-amino-2-methylpropionate transaminase / 5-aminovalerate transaminase: gabT (GII14_16515).
3) Succinate semialdehyde => Succinate. Succinate semialdehyde + NAD+ + H2O <=> Succinate + NADH + H+ (R00713, EC 1.2.1.16). Catalysed by succinate-semialdehyde dehydrogenase / glutarate-semialdehyde dehydrogenase: GII14_05995, GII14_15250, gabD (GII14_16520). Alternatively: Succinate semialdehyde + NADP+ + H2O <=> Succinate + NADPH + H+ (R00714, EC 1.2.1.16, 1.2.1.79). Catalysed by succinate-semialdehyde dehydrogenase / glutarate-semialdehyde dehydrogenase: GII14_05995, GII14_15250, gabD.

Ketone body biosynthesis, acetyl-CoA => acetoacetate/3-hydroxybutyrate/acetone (module M00088, partly present)
1) Acetyl-CoA <=> Acetoacetyl-CoA. 2 Acetyl-CoA <=> CoA + Acetoacetyl-CoA (R00238, EC 2.3.1.9). Catalysed by acetyl-CoA C-acetyltransferase: GII14_09020.
2) Acetoacetyl-CoA + Acetyl-CoA => (S)-3-Hydroxy-3-methylglutaryl-CoA. Reaction R01978. No gene is listed for this step.
3) (S)-3-Hydroxy-3-methylglutaryl-CoA => Acetoacetate + Acetyl-CoA. (S)-3-Hydroxy-3-methylglutaryl-CoA <=> Acetyl-CoA + Acetoacetate (R01360, EC 4.1.3.4). Catalysed by hydroxymethylglutaryl-CoA lyase: GII14_15090.
4) Acetoacetate <=> (R)-3-Hydroxybutanoate. (R)-3-Hydroxybutanoate + NAD+ <=> Acetoacetate + NADH + H+ (R01361, EC 1.1.1.30). Catalysed by 3-hydroxybutyrate dehydrogenase: GII14_09690.
5) From the product of step 3: Acetoacetate => Acetone. Reaction R01366. No gene is listed for this step.

Further reactions
* Acetoacetate <=> Acetoacetyl-CoA. Succinyl-CoA + Acetoacetate <=> Succinate + Acetoacetyl-CoA (R00410, EC 2.8.3.5). Catalysed by 3-oxoacid CoA-transferase subunit A: GII14_09695, GII14_15095; 3-oxoacid CoA-transferase subunit B: GII14_09700, GII14_15100.
* Succinate <=> Fumarate. Quinone + Succinate <=> Hydroquinone + Fumarate (R02164, EC 1.3.5.1). Catalysed by succinate dehydrogenase flavoprotein subunit: GII14_01650; succinate dehydrogenase flavoprotein subunit: sdhA (GII14_08680); succinate dehydrogenase iron-sulfur subunit: sdhB (GII14_08685); succinate dehydrogenase cytochrome b subunit: sdhC (GII14_08670); succinate dehydrogenase membrane anchor subunit: sdhD (GII14_08675); succinate dehydrogenase iron-sulfur subunit: GII14_01655; succinate dehydrogenase subunit C: GII14_01640, GII14_01645.
* Fumarate <=> Succinate. Succinate + 2 Ferricytochrome c <=> Fumarate + 2 Ferrocytochrome c (R13137, EC 1.3.2.4). Catalysed by fumarate reductase (cytochrome): GII14_18165.
* Pyruvate => Acetyl-CoA. Acetyl-CoA + Formate <=> CoA + Pyruvate (R00212, EC 2.3.1.54). Catalysed by formate C-acetyltransferase: pflB (GII14_13625).
* Pyruvate => (S)-2-Acetolactate. (S)-2-Acetolactate + CO2 <=> 2 Pyruvate (R00226, EC 2.2.1.6). Catalysed by acetolactate synthase I/II/III large subunit: GII14_09970, GII14_20110; acetolactate synthase I/III small subunit: ilvN (GII14_09965); acetolactate synthase II small subunit: ilvM (GII14_20105).
* Butanal => Butanoyl-CoA. Butanal + CoA + NAD+ <=> Butanoyl-CoA + NADH + H+ (R01172, EC 1.2.1.10). Catalysed by acetaldehyde dehydrogenase / alcohol dehydrogenase: adhE (GII14_11765).
* Crotonoyl-CoA => Butanoyl-CoA. Butanoyl-CoA + NAD+ <=> Crotonoyl-CoA + NADH + H+ (R01171, EC 1.3.1.44). Catalysed by enoyl-[acyl-carrier protein] reductase / trans-2-enoyl-CoA reductase (NAD+): fabV (GII14_14140).
* Crotonoyl-CoA <=> (S)-3-Hydroxybutanoyl-CoA. (S)-3-Hydroxybutanoyl-CoA <=> Crotonoyl-CoA + H2O (R03026, EC 4.2.1.17). Catalysed by 3-hydroxyacyl-CoA dehydrogenase / enoyl-CoA hydratase / 3-hydroxybutyryl-CoA epimerase: fadJ (GII14_13450); 3-hydroxyacyl-CoA dehydrogenase / enoyl-CoA hydratase / 3-hydroxybutyryl-CoA epimerase / enoyl-CoA isomerase: fadB (GII14_00070).
* (S)-3-Hydroxybutanoyl-CoA <=> Acetoacetyl-CoA. (S)-3-Hydroxybutanoyl-CoA + NAD+ <=> Acetoacetyl-CoA + NADH + H+ (R01975, EC 1.1.1.35). Catalysed by 3-hydroxyacyl-CoA dehydrogenase / enoyl-CoA hydratase / 3-hydroxybutyryl-CoA epimerase: fadJ; 3-hydroxyacyl-CoA dehydrogenase / enoyl-CoA hydratase / 3-hydroxybutyryl-CoA epimerase / enoyl-CoA isomerase: fadB.
* (S)-3-Hydroxybutanoyl-CoA <=> (R)-3-Hydroxybutanoyl-CoA (R03276, EC 5.1.2.3). Catalysed by 3-hydroxyacyl-CoA dehydrogenase / enoyl-CoA hydratase / 3-hydroxybutyryl-CoA epimerase: fadJ; 3-hydroxyacyl-CoA dehydrogenase / enoyl-CoA hydratase / 3-hydroxybutyryl-CoA epimerase / enoyl-CoA isomerase: fadB.
* Glutaconyl-1-CoA => Crotonoyl-CoA. Glutaconyl-1-CoA <=> Crotonoyl-CoA + CO2 (R03028, EC 1.3.8.6, 7.2.4.5). Catalysed by carboxybiotin decarboxylase: GII14_07240.
